A KEGG organism pathway
Organism: Marinobacter salarius (Prokaryotes > Bacteria > other Gammaproteobacteria > Marinobacter)
The steps and any description are KEGG's general ones. This genome's genes are matched to them by orthology.

## Reaction sequence 1 (genes listed for only part of it)
(1) UDP-N-acetyl-alpha-D-glucosamine => UDP-3-O-(3-hydroxytetradecanoyl)-N-acetylglucosamine. Reaction R04567. No gene is listed for this step.
(2) UDP-3-O-(3-hydroxytetradecanoyl)-N-acetylglucosamine => UDP-3-O-(3-hydroxytetradecanoyl)-D-glucosamine. UDP-3-O-(3-hydroxytetradecanoyl)-N-acetylglucosamine + H2O <=> UDP-3-O-(3-hydroxytetradecanoyl)-D-glucosamine + Acetate (R04587, EC 3.5.1.108). Catalysed by UDP-3-O-[3-hydroxymyristoyl] N-acetylglucosamine deacetylase: lpxC (AU15_08330).
(3) UDP-3-O-(3-hydroxytetradecanoyl)-D-glucosamine => UDP-2,3-bis(3-hydroxytetradecanoyl)glucosamine. Reaction R04550. No gene is listed for this step.
(4) UDP-2,3-bis(3-hydroxytetradecanoyl)glucosamine => Lipid X. UDP-2,3-bis(3-hydroxytetradecanoyl)glucosamine + H2O <=> UMP + Lipid X (R04549, EC 3.6.1.54). Catalysed by UDP-2,3-diacylglucosamine hydrolase: AU15_10570.
(5) UDP-2,3-bis(3-hydroxytetradecanoyl)glucosamine + Lipid X => Lipid A disaccharide. UDP-2,3-bis(3-hydroxytetradecanoyl)glucosamine + Lipid X <=> UDP + Lipid A disaccharide (R04606, EC 2.4.1.182). Catalysed by lipid-A-disaccharide synthase: AU15_17045.
(6) Lipid A disaccharide => 2,3,2'3'-Tetrakis(3-hydroxytetradecanoyl)-D-glucosaminyl-1,6-beta-D-glucosamine 1,4'-bisphosphate. Reaction R04657. No gene is listed for this step.
(7) 2,3,2'3'-Tetrakis(3-hydroxytetradecanoyl)-D-glucosaminyl-1,6-beta-D-glucosamine 1,4'-bisphosphate => 3-Deoxy-D-manno-octulosonyl-lipid IV(A). 2,3,2'3'-Tetrakis(3-hydroxytetradecanoyl)-D-glucosaminyl-1,6-beta-D-glucosamine 1,4'-bisphosphate + CMP-3-deoxy-D-manno-octulosonate <=> 3-Deoxy-D-manno-octulosonyl-lipid IV(A) + CMP (R04658, EC 2.4.99.12). Catalysed by 3-deoxy-D-manno-octulosonic-acid transferase: AU15_21145.
(8) 3-Deoxy-D-manno-octulosonyl-lipid IV(A) => KDO2-lipid IVA. 3-Deoxy-D-manno-octulosonyl-lipid IV(A) + CMP-3-deoxy-D-manno-octulosonate <=> KDO2-lipid IVA + CMP (R05074, EC 2.4.99.13). Catalysed by 3-deoxy-D-manno-octulosonic-acid transferase: AU15_21145.
(9) KDO2-lipid IVA => Lauroyl-KDO2-lipid IV(A). Dodecanoyl-[acyl-carrier protein] + KDO2-lipid IVA <=> Lauroyl-KDO2-lipid IV(A) + Acyl-carrier protein (R05146, EC 2.3.1.241). Catalysed by Kdo2-lipid IVA lauroyltransferase/acyltransferase: AU15_05340, AU15_21105, AU15_21135.
(10) Lauroyl-KDO2-lipid IV(A) => KDO2-lipid A. Reaction R05075. No gene is listed for this step.

## Further reactions
  4'-Dephosphorylated 1-PEtN-KDO-lipid A => H. pylori KDO-lipid A. 4'-Dephosphorylated 1-PEtN-KDO-lipid A + H2O <=> H. pylori KDO-lipid A + (R)-3-(Tetradecanoyloxy)hexadecanoic acid (R12204, EC 3.1.1.-). Catalysed by lipid A 3-O-deacylase: AU15_08285, AU15_20620.
  3-Deoxy-D-manno-octulosonyl-lipid IV(A) => 4-O-Phospho-alpha-Kdo-(2->6)-lipid IVA. 3-Deoxy-D-manno-octulosonyl-lipid IV(A) + ATP <=> 4-O-Phospho-alpha-Kdo-(2->6)-lipid IVA + ADP (R09767, EC 2.7.1.166). Catalysed by 3-deoxy-D-manno-octulosonic acid kinase: AU15_20845.
  KDO2-lipid A => 3'-O-Deacylated KDO2-lipid A. KDO2-lipid A + H2O <=> 3'-O-Deacylated KDO2-lipid A + (R)-3-(Tetradecanoyloxy)tetradecanoic acid (R12196, EC 3.1.1.-). Catalysed by lipid A 3-O-deacylase: AU15_08285, AU15_20620.
  D-Arabinose 5-phosphate => 3-Deoxy-D-manno-octulosonate 8-phosphate. 3-Deoxy-D-manno-octulosonate 8-phosphate + Orthophosphate <=> Phosphoenolpyruvate + D-Arabinose 5-phosphate + H2O (R03254, EC 2.5.1.55). Catalysed by 2-dehydro-3-deoxyphosphooctonate aldolase (KDO 8-P synthase): AU15_16165.
  3-Deoxy-D-manno-octulosonate 8-phosphate => 3-Deoxy-D-manno-octulosonate. 3-Deoxy-D-manno-octulosonate 8-phosphate + H2O <=> 3-Deoxy-D-manno-octulosonate + Orthophosphate (R03350, EC 3.1.3.45). Catalysed by 3-deoxy-D-manno-octulosonate 8-phosphate phosphatase (KDO 8-P phosphatase): AU15_00930.
  3-Deoxy-D-manno-octulosonate => CMP-3-deoxy-D-manno-octulosonate. CTP + 3-Deoxy-D-manno-octulosonate <=> Diphosphate + CMP-3-deoxy-D-manno-octulosonate (R03351, EC 2.7.7.38). Catalysed by 3-deoxy-manno-octulosonate cytidylyltransferase (CMP-KDO synthetase): AU15_13215.
  Sedoheptulose 7-phosphate <=> D-glycero-beta-D-manno-Heptose 7-phosphate (R05645, EC 5.3.1.28). Catalysed by D-sedoheptulose 7-phosphate isomerase: AU15_20405.
  Sedoheptulose 7-phosphate <=> D-glycero-alpha-D-manno-Heptose 7-phosphate (R09769, EC 5.3.1.28). Catalysed by D-sedoheptulose 7-phosphate isomerase: AU15_20405.
  Octadecanoyl-[acyl-carrier protein] + H. pylori KDO2-lipid IVA <=> Stearoyl-KDO2-lipid IVA + Acyl-carrier protein (R12193, EC 2.3.1.-). Catalysed by Kdo2-lipid IVA lauroyltransferase/acyltransferase: AU15_05340, AU15_21105, AU15_21135.
  3-Deoxy-D-manno-octulosonyl-lipid IV(A) + CMP-3-deoxy-D-manno-octulosonate <=> Di[3-deoxy-D-manno-octulosonyl]-lipid IV(A) + CMP (R06285, EC 2.4.99.13). Catalysed by 3-deoxy-D-manno-octulosonic-acid transferase: AU15_21145.

## Other genes on the map
  AU15_20900: hypothetical protein [K02847; EC 2.4.99.26]

This pathway is Lipopolysaccharide biosynthesis - Marinobacter salarius.
KEGG pathway msr00540
Class: Metabolism > Glycan biosynthesis and metabolism
